Organism: Lactobacillus johnsonii N6.2. Proteins placed by automatic annotation (unreviewed entries).

Sub-pathway: menaquinol from 1,4-dihydroxy-2-naphthoate
Step 2 of 2: demethylmenaquinone methyltransferase (EC 2.1.1.163). Genes: menG (T285_00320, A0A7D9N471)
  a 2-demethylmenaquinol + S-adenosyl-L-methionine = a menaquinol + S-adenosyl-L-homocysteine + H(+) [RHEA:42640]

Not placed at a step:
Other members. Genes: T285_08955 (A0A7D9N8A6)

Pathway: menaquinone biosynthesis (quinol/quinone metabolism) in Lactobacillus johnsonii N6.2.
